A KEGG organism pathway
Organism: Listeria welshimeri (Prokaryotes > Bacteria > Bacilli > Listeria)
Derived from the reference map by orthology, which does not show that the pathway is active here.

[Reaction sequence 1]
1. Phosphoenolpyruvate + D-Erythrose 4-phosphate => 2-Dehydro-3-deoxy-D-arabino-heptonate 7-phosphate. Phosphoenolpyruvate + D-Erythrose 4-phosphate + H2O <=> 2-Dehydro-3-deoxy-D-arabino-heptonate 7-phosphate + Orthophosphate (R01826, EC 2.5.1.54). Catalysed by 3-deoxy-7-phosphoheptulonate synthase / chorismate mutase: lwe1614.
2. 2-Dehydro-3-deoxy-D-arabino-heptonate 7-phosphate => 3-Dehydroquinate. 2-Dehydro-3-deoxy-D-arabino-heptonate 7-phosphate <=> 3-Dehydroquinate + Orthophosphate (R03083, EC 4.2.3.4). Catalysed by 3-dehydroquinate synthase: aroB (lwe1953).
3. 3-Dehydroquinate <=> 3-Dehydroshikimate. 3-Dehydroquinate <=> 3-Dehydroshikimate + H2O (R03084, EC 4.2.1.10). Catalysed by 3-dehydroquinate dehydratase I: aroD (lwe0462).
4. 3-Dehydroshikimate <=> Shikimate. Shikimate + NADP+ <=> 3-Dehydroshikimate + NADPH + H+ (R02413, EC 1.1.1.25). Catalysed by shikimate dehydrogenase: aroE (lwe1503).
5. Shikimate => Shikimate 3-phosphate. ATP + Shikimate <=> ADP + Shikimate 3-phosphate (R02412, EC 2.7.1.71). Catalysed by shikimate kinase: aroK (lwe1766).
6. Shikimate 3-phosphate <=> 5-O-(1-Carboxyvinyl)-3-phosphoshikimate. Phosphoenolpyruvate + Shikimate 3-phosphate <=> Orthophosphate + 5-O-(1-Carboxyvinyl)-3-phosphoshikimate (R03460, EC 2.5.1.19). Catalysed by 3-phosphoshikimate 1-carboxyvinyltransferase: aroA (lwe1949).
7. 5-O-(1-Carboxyvinyl)-3-phosphoshikimate => Chorismate. 5-O-(1-Carboxyvinyl)-3-phosphoshikimate <=> Chorismate + Orthophosphate (R01714, EC 4.2.3.5). Catalysed by chorismate synthase: aroC (lwe1954).

[Reaction sequence 2]
1. Chorismate => Anthranilate. Chorismate + Ammonia <=> Anthranilate + Pyruvate + H2O (R00985, EC 4.1.3.27). Catalysed by anthranilate synthase component I: trpE (lwe1649); anthranilate synthase component II: trpG (lwe1648). Alternatively: Chorismate + L-Glutamine <=> Anthranilate + Pyruvate + L-Glutamate (R00986, EC 4.1.3.27). Catalysed by anthranilate synthase component I: trpE; anthranilate synthase component II: trpG.
2. Anthranilate <=> N-(5-Phospho-D-ribosyl)anthranilate. N-(5-Phospho-D-ribosyl)anthranilate + Diphosphate <=> Anthranilate + 5-Phospho-alpha-D-ribose 1-diphosphate (R01073, EC 2.4.2.18). Catalysed by anthranilate phosphoribosyltransferase: trpD (lwe1647).
3. N-(5-Phospho-D-ribosyl)anthranilate <=> 1-(2-Carboxyphenylamino)-1-deoxy-D-ribulose 5-phosphate (R03509, EC 5.3.1.24). Catalysed by phosphoribosylanthranilate isomerase: trpF (lwe1645).
4. 1-(2-Carboxyphenylamino)-1-deoxy-D-ribulose 5-phosphate <=> Indoleglycerol phosphate. 1-(2-Carboxyphenylamino)-1-deoxy-D-ribulose 5-phosphate <=> Indoleglycerol phosphate + CO2 + H2O (R03508, EC 4.1.1.48). Catalysed by indole-3-glycerol phosphate synthase: trpC (lwe1646).
5. Indoleglycerol phosphate <=> L-Tryptophan. L-Serine + Indoleglycerol phosphate <=> L-Tryptophan + D-Glyceraldehyde 3-phosphate + H2O (R02722, EC 4.2.1.20). Catalysed by tryptophan synthase alpha chain: trpA (lwe1643); tryptophan synthase beta chain: trpB (lwe1644).

[Reaction sequence 3]
1. Chorismate <=> Prephenate (R01715, EC 5.4.99.5). Catalysed by chorismate mutase: aroH (lwe1952); 3-deoxy-7-phosphoheptulonate synthase / chorismate mutase: lwe1614.
2. Prephenate => Phenylpyruvate. Prephenate <=> Phenylpyruvate + H2O + CO2 (R01373, EC 4.2.1.51). Catalysed by prephenate dehydratase: pheA (lwe1549).
3. Phenylpyruvate <=> L-Phenylalanine. L-Phenylalanine + 2-Oxoglutarate <=> Phenylpyruvate + L-Glutamate (R00694, EC 2.6.1.1, 2.6.1.9). Catalysed by aspartate aminotransferase: aspB (lwe1916); histidinol-phosphate aminotransferase: hisC (lwe1951).

[Reaction sequence 4]
1. Chorismate <=> Prephenate. Reaction R01715 (aroH, lwe1614), as in step 1 of reaction sequence 3.
2. Prephenate <=> 3-(4-Hydroxyphenyl)pyruvate. Prephenate + NAD+ <=> 3-(4-Hydroxyphenyl)pyruvate + CO2 + NADH + H+ (R01728, EC 1.3.1.12). Catalysed by prephenate dehydrogenase: tyrA (lwe1950).
3. 3-(4-Hydroxyphenyl)pyruvate <=> L-Tyrosine. L-Tyrosine + 2-Oxoglutarate <=> 3-(4-Hydroxyphenyl)pyruvate + L-Glutamate (R00734, EC 2.6.1.1, 2.6.1.9). Catalysed by aspartate aminotransferase: aspB; histidinol-phosphate aminotransferase: hisC.

[Further reactions]
L-Arogenate => L-Phenylalanine. L-Arogenate <=> L-Phenylalanine + H2O + CO2 (R00691, EC 4.2.1.51). Catalysed by prephenate dehydratase: pheA.
Indoleglycerol phosphate <=> Indole. Indoleglycerol phosphate <=> Indole + D-Glyceraldehyde 3-phosphate (R02340, EC 4.2.1.20). Catalysed by tryptophan synthase alpha chain: trpA; tryptophan synthase beta chain: trpB.
Indole => L-Tryptophan. L-Serine + Indole <=> L-Tryptophan + H2O (R00674, EC 4.2.1.20). Catalysed by tryptophan synthase alpha chain: trpA; tryptophan synthase beta chain: trpB.

The pathway described above: Phenylalanine, tyrosine and tryptophan biosynthesis - Listeria welshimeri
KEGG pathway lwe00400
Class: Metabolism > Amino acid metabolism

[Modules complete in this genome]
Shikimate pathway, phosphoenolpyruvate + erythrose-4P => chorismate (M00022)
Tryptophan biosynthesis, chorismate => tryptophan (M00023)
